L-arginine biosynthesis in Butyricimonas faecalis

Class: Amino-acid biosynthesis. Proteins placed by automatic annotation (unreviewed entries).

Sub-pathway: N(2)-acetyl-L-ornithine from L-glutamate
Step 2 of 4: acetylglutamate kinase (EC 2.7.2.8). Genes: argB (D8S85_11905, A0A3S9VUC5)
  N-acetyl-L-glutamate + ATP = N-acetyl-L-glutamyl 5-phosphate + ADP [RHEA:14629]
Step 3 of 4: N-acetyl-gamma-glutamyl-phosphate reductase (EC 1.2.1.38). Genes: argC (D8S85_11915, A0A3Q9IR79)
  N-acetyl-L-glutamate 5-semialdehyde + phosphate + NADP(+) = N-acetyl-L-glutamyl 5-phosphate + NADPH + H(+) [RHEA:21588]

Sub-pathway: carbamoyl phosphate from bicarbonate
Step 1 of 1: carbamoyl-phosphate synthase (glutamine-hydrolyzing) (EC 6.3.5.5). Genes: carA (D8S85_13030, A0A3Q9ITA4)
  hydrogencarbonate + L-glutamine + 2 ATP + H2O = carbamoyl phosphate + L-glutamate + 2 ADP + phosphate + 2 H(+) [RHEA:18633]
  L-glutamine + H2O = L-glutamate + NH4(+) [RHEA:15889]

Sub-pathway: L-arginine from L-ornithine and carbamoyl phosphate
Step 3 of 3: argininosuccinate lyase (EC 4.3.2.1). Genes: argH (D8S85_11895, A0A3Q9IUC0)
  2-(N(omega)-L-arginino)succinate = fumarate + L-arginine [RHEA:24020]

Not placed at a step:
Other members. Genes: D8S85_11920 (A0A3S9VUH6), argR (D8S85_13035, A0A3S9VV44)
